Vesicle trafficking > endocytic trafficking > ubiquitylated cargo adaptation
Marchantia polymorpha, MapMan bin assignment (PLAZA 5.0)

Identifier: 22.4.3
Parent bin: Vesicle trafficking > endocytic trafficking
Child terms with annotated genes: Vesicle trafficking > endocytic trafficking > ubiquitylated cargo adaptation > ubiquitin adaptor protein (TOL) (2); Vesicle trafficking > endocytic trafficking > ubiquitylated cargo adaptation > cargo deubiquitination (2)

Vesicle trafficking > endocytic trafficking > ubiquitylated cargo adaptation > ubiquitin adaptor protein (TOL) (2):
- Mapoly0027s0043
- Mapoly0065s0071

Vesicle trafficking > endocytic trafficking > ubiquitylated cargo adaptation > cargo deubiquitination (2):
Mapoly0004s0114, Mapoly0179s0015
